A KEGG organism pathway
Organism: Leucobacter aridicollis (Prokaryotes > Bacteria > Actinomycetota > Leucobacter)
Derived from the reference map by orthology, which does not show that the pathway is active here.

## Reaction sequence 1
(1) L-Serine => O-Acetyl-L-serine. L-Serine + Acetyl-CoA <=> O-Acetyl-L-serine + CoA (R00586, EC 2.3.1.30). Catalysed by serine O-acetyltransferase: cysE (KI794_12025).
(2) O-Acetyl-L-serine + Hydrogen sulfide => L-Cysteine. O-Acetyl-L-serine + Hydrogen sulfide <=> L-Cysteine + Acetate (R00897, EC 2.5.1.47). Catalysed by cysteine synthase: cysK (KI794_12020).

## Further reactions
* 3-(Methylthio)propanoyl-CoA => 3-(Methylthio)acryloyl-CoA. 3-(Methylthio)propanoyl-CoA + Acceptor <=> 3-(Methylthio)acryloyl-CoA + Reduced acceptor (R11130, EC 1.3.99.41). Catalysed by 3-(methylsulfanyl)propanoyl-CoA dehydrogenase: KI794_05980.
* Thiosulfate => Sulfite. Thiosulfate + Cyanide ion <=> Sulfite + Thiocyanate (R01931, EC 2.8.1.1). Catalysed by thiosulfate/3-mercaptopyruvate sulfurtransferase: KI794_00295.
* L-Homoserine => O-Succinyl-L-homoserine. Succinyl-CoA + L-Homoserine <=> CoA + O-Succinyl-L-homoserine (R01777, EC 2.3.1.46). Catalysed by homoserine O-acetyltransferase/O-succinyltransferase: KI794_05480.
* Alkanesulfonate => Sulfite. Alkanesulfonate + Reduced FMN + Oxygen <=> Aldehyde + FMN + Sulfite + H2O (R07210, EC 1.14.14.5). Catalysed by FMN reductase: KI794_00315.
* Methanesulfonic acid => Sulfite. Methanesulfonic acid + Reduced FMN + Oxygen <=> FMN + Sulfite + H2O + Formaldehyde (R10206, EC 1.14.14.34, 1.14.14.5). Catalysed by FMN reductase: KI794_00315.

Name of this pathway: Sulfur metabolism - Leucobacter aridicollis
KEGG pathway lari00920
Class: Metabolism > Energy metabolism

## Modules complete in this genome
* Cysteine biosynthesis, serine => cysteine (M00021)
